MapMan bin: RNA processing > pre-mRNA splicing > U2-type-intron-specific major spliceosome > U1 small nuclear ribonucleoprotein particle (snRNP) > accessory protein activities
Species: Solanum tuberosum
Database: MapMan bin assignment (PLAZA 5.0)
Identifier: 16.2.1.1.5
Parent bin: RNA processing > pre-mRNA splicing > U2-type-intron-specific major spliceosome > U1 small nuclear ribonucleoprotein particle (snRNP)
Child terms with annotated genes: RNA processing > pre-mRNA splicing > U2-type-intron-specific major spliceosome > U1 small nuclear ribonucleoprotein particle (snRNP) > accessory protein activities > pre-mRNA splicing factor (RBM25) (1); RNA processing > pre-mRNA splicing > U2-type-intron-specific major spliceosome > U1 small nuclear ribonucleoprotein particle (snRNP) > accessory protein activities > pre-mRNA-processing protein (LUC7) (2)

RNA processing > pre-mRNA splicing > U2-type-intron-specific major spliceosome > U1 small nuclear ribonucleoprotein particle (snRNP) > accessory protein activities > pre-mRNA splicing factor (RBM25) (1):
PGSC0003DMG400030977

RNA processing > pre-mRNA splicing > U2-type-intron-specific major spliceosome > U1 small nuclear ribonucleoprotein particle (snRNP) > accessory protein activities > pre-mRNA-processing protein (LUC7) (2):
LOC102579947, LOC102597458
